Organism: Massilia arenae. Proteins placed by automatic annotation (unreviewed entries).

Sub-pathway: glutaryl-CoA from L-lysine
Step 6 of 6: dihydrolipoyllysine-residue succinyltransferase (EC 2.3.1.61). Genes: odhB (FVD38_00405, A0A5C7G828)
  N(6)-[(R)-dihydrolipoyl]-L-lysyl-[protein] + succinyl-CoA = N(6)-[(R)-S(8)-succinyldihydrolipoyl]-L-lysyl-[protein] + CoA [RHEA:15213]

Pathway: L-lysine degradation via saccharopine pathway (amino-acid degradation) in Massilia arenae.
